RNA degradation - Chlamydophila parapsittaci
KEGG pathway cpaa03018
Organism: Chlamydophila parapsittaci (Prokaryotes > Bacteria > Chlamydiota > Chlamydia)
Projected from a reference pathway through KEGG orthologs, so not all of it need apply to this organism.
Only part of this genome's gene assignments is listed here.
Class: Genetic Information Processing > Folding, sorting and degradation

Genes
  pnp (FI836_01395): polyribonucleotide nucleotidyltransferase [K00962; EC 2.7.7.8]
  pcnB (FI836_01545): poly(A) polymerase [K00970; EC 2.7.7.19]
  eno (FI836_02430): enolase 1/2/3 [K01689; EC 4.2.1.11]
  rho (FI836_03385): transcription termination factor Rho [K03628]
  dnaK (FI836_03960): molecular chaperone DnaK [K04043]
